Organism: Citrus clementina
Source: PlantRegMap
Method: promoter scan with the factor's binding motif, no further support

Genes with the motif in their promoter (339):
Ciclev10008481m.g, Ciclev10033494m.g, Ciclev10009212m.g, Ciclev10019043m.g, Ciclev10000565m.g, Ciclev10003283m.g, Ciclev10001788m.g, Ciclev10011915m.g, Ciclev10022104m.g, Ciclev10008761m.g, Ciclev10028630m.g, Ciclev10012217m.g, Ciclev10028369m.g, Ciclev10003865m.g, Ciclev10012147m.g, Ciclev10029153m.g, Ciclev10024937m.g, Ciclev10030204m.g, Ciclev10005095m.g, Ciclev10026896m.g, Ciclev10023027m.g, Ciclev10013362m.g, Ciclev10001326m.g, Ciclev10008002m.g, Ciclev10005259m.g,
Ciclev10025401m.g, Ciclev10010653m.g, Ciclev10019857m.g, Ciclev10025828m.g, Ciclev10025300m.g, Ciclev10006960m.g, Ciclev10025194m.g, Ciclev10026305m.g, Ciclev10014674m.g, Ciclev10027442m.g, Ciclev10025897m.g, Ciclev10012459m.g, Ciclev10019073m.g, Ciclev10010937m.g, Ciclev10028036m.g, Ciclev10004101m.g, Ciclev10026151m.g, Ciclev10032350m.g, Ciclev10000201m.g, Ciclev10031756m.g, Ciclev10018071m.g, Ciclev10014628m.g, Ciclev10013347m.g, Ciclev10030255m.g, Ciclev10019807m.g,
Ciclev10007703m.g, Ciclev10020540m.g, Ciclev10013560m.g, Ciclev10014369m.g, Ciclev10020241m.g, Ciclev10030651m.g, Ciclev10018554m.g, Ciclev10025915m.g, Ciclev10024395m.g, Ciclev10007325m.g, Ciclev10033306m.g, Ciclev10007914m.g, Ciclev10023271m.g, Ciclev10031511m.g, Ciclev10005168m.g, Ciclev10024111m.g, Ciclev10017983m.g, Ciclev10011985m.g, Ciclev10029683m.g, Ciclev10018267m.g, Ciclev10003569m.g, Ciclev10011989m.g, Ciclev10003313m.g, Ciclev10003164m.g, Ciclev10015332m.g,
Ciclev10025703m.g, Ciclev10014647m.g, Ciclev10026999m.g, Ciclev10023788m.g, Ciclev10022077m.g, Ciclev10027191m.g, Ciclev10013319m.g, Ciclev10014925m.g, Ciclev10006896m.g, Ciclev10027311m.g, Ciclev10024841m.g, Ciclev10015813m.g, Ciclev10006422m.g, Ciclev10009334m.g, Ciclev10031264m.g, Ciclev10015833m.g, Ciclev10025699m.g, Ciclev10008646m.g, Ciclev10005306m.g, Ciclev10013428m.g, Ciclev10027466m.g, Ciclev10001991m.g, Ciclev10014642m.g, Ciclev10004353m.g, Ciclev10031097m.g,
Ciclev10028667m.g, Ciclev10021254m.g, Ciclev10008921m.g, Ciclev10021951m.g, Ciclev10000725m.g, Ciclev10022110m.g, Ciclev10004230m.g, Ciclev10017273m.g, Ciclev10029966m.g, Ciclev10028212m.g, Ciclev10002815m.g, Ciclev10024911m.g, Ciclev10025602m.g, Ciclev10027430m.g, Ciclev10014402m.g, Ciclev10026307m.g, Ciclev10016859m.g, Ciclev10000895m.g, Ciclev10019534m.g, Ciclev10011513m.g, Ciclev10029241m.g, Ciclev10013666m.g, Ciclev10012511m.g, Ciclev10005248m.g, Ciclev10024849m.g,
Ciclev10021645m.g, Ciclev10018384m.g, Ciclev10002227m.g, Ciclev10004246m.g, Ciclev10018295m.g, Ciclev10015435m.g, Ciclev10025796m.g, Ciclev10007294m.g, Ciclev10031552m.g, Ciclev10011595m.g, Ciclev10006385m.g, Ciclev10027609m.g, Ciclev10000136m.g, Ciclev10015613m.g, Ciclev10018804m.g, Ciclev10011447m.g, Ciclev10023478m.g, Ciclev10029448m.g, Ciclev10004611m.g, Ciclev10004623m.g, Ciclev10025631m.g, Ciclev10006524m.g, Ciclev10015416m.g, Ciclev10006852m.g, Ciclev10001083m.g,
Ciclev10027730m.g, Ciclev10024418m.g, Ciclev10016684m.g, Ciclev10027322m.g, Ciclev10012884m.g, Ciclev10019325m.g, Ciclev10025235m.g, Ciclev10007373m.g, Ciclev10015249m.g, Ciclev10015070m.g, Ciclev10006904m.g, Ciclev10023500m.g, Ciclev10030554m.g, Ciclev10030159m.g, Ciclev10014434m.g, Ciclev10032741m.g, Ciclev10033270m.g, Ciclev10017320m.g, Ciclev10007465m.g, Ciclev10007594m.g, Ciclev10002409m.g, Ciclev10011382m.g, Ciclev10025530m.g, Ciclev10018735m.g, Ciclev10008786m.g,
Ciclev10006675m.g, Ciclev10014323m.g, Ciclev10020453m.g, Ciclev10021820m.g, Ciclev10014695m.g, Ciclev10006107m.g, Ciclev10029044m.g, Ciclev10017429m.g, Ciclev10031372m.g, Ciclev10012374m.g, Ciclev10009208m.g, Ciclev10003772m.g, Ciclev10009652m.g, Ciclev10021253m.g, Ciclev10005368m.g, Ciclev10030113m.g, Ciclev10012004m.g, Ciclev10027187m.g, Ciclev10021130m.g, Ciclev10006223m.g, Ciclev10006974m.g, Ciclev10031128m.g, Ciclev10029994m.g, Ciclev10013033m.g, Ciclev10006785m.g,
Ciclev10007725m.g, Ciclev10003957m.g, Ciclev10009946m.g, Ciclev10019333m.g, Ciclev10007882m.g, Ciclev10018546m.g, Ciclev10021784m.g, Ciclev10000205m.g, Ciclev10020371m.g, Ciclev10033907m.g, Ciclev10013997m.g, Ciclev10017179m.g, Ciclev10003706m.g, Ciclev10015069m.g, Ciclev10023567m.g, Ciclev10002670m.g, Ciclev10013481m.g, Ciclev10016420m.g, Ciclev10025029m.g, Ciclev10010520m.g, Ciclev10024270m.g, Ciclev10024193m.g, Ciclev10028228m.g, Ciclev10007734m.g, Ciclev10031193m.g,
Ciclev10003505m.g, Ciclev10009252m.g, Ciclev10033572m.g, Ciclev10023668m.g, Ciclev10031166m.g, Ciclev10034003m.g, Ciclev10005385m.g, Ciclev10028738m.g, Ciclev10013049m.g, Ciclev10028377m.g, Ciclev10031598m.g, Ciclev10005751m.g, Ciclev10003730m.g, Ciclev10004694m.g, Ciclev10026893m.g, Ciclev10010299m.g, Ciclev10019598m.g, Ciclev10020816m.g, Ciclev10026928m.g, Ciclev10027346m.g, Ciclev10013242m.g, Ciclev10001859m.g, Ciclev10013568m.g, Ciclev10006613m.g, Ciclev10023913m.g,
Ciclev10018255m.g, Ciclev10008790m.g, Ciclev10027924m.g, Ciclev10032786m.g, Ciclev10014129m.g, Ciclev10005568m.g, Ciclev10022337m.g, Ciclev10017402m.g, Ciclev10022120m.g, Ciclev10001187m.g, Ciclev10016857m.g, Ciclev10029531m.g, Ciclev10002888m.g, Ciclev10024541m.g, Ciclev10028095m.g, Ciclev10026492m.g, Ciclev10014856m.g, Ciclev10005028m.g, Ciclev10013451m.g, Ciclev10014317m.g, Ciclev10029900m.g, Ciclev10017285m.g, Ciclev10029483m.g, Ciclev10001753m.g, Ciclev10009887m.g,
Ciclev10017634m.g, Ciclev10012575m.g, Ciclev10022220m.g, Ciclev10003917m.g, Ciclev10030007m.g, Ciclev10016374m.g, Ciclev10004049m.g, Ciclev10010372m.g, Ciclev10001251m.g, Ciclev10032713m.g, Ciclev10019866m.g, Ciclev10025057m.g, Ciclev10019201m.g, Ciclev10030101m.g, Ciclev10026863m.g, Ciclev10024976m.g, Ciclev10018465m.g, Ciclev10026404m.g, Ciclev10013905m.g, Ciclev10009534m.g, Ciclev10021153m.g, Ciclev10028094m.g, Ciclev10031056m.g, Ciclev10003686m.g, Ciclev10008327m.g,
Ciclev10013804m.g, Ciclev10032183m.g, Ciclev10028824m.g, Ciclev10017785m.g, Ciclev10003894m.g, Ciclev10019280m.g, Ciclev10009916m.g, Ciclev10011728m.g, Ciclev10010807m.g, Ciclev10013360m.g, Ciclev10020595m.g, Ciclev10028470m.g, Ciclev10000198m.g, Ciclev10033718m.g, Ciclev10021721m.g, Ciclev10011406m.g, Ciclev10028433m.g, Ciclev10016463m.g, Ciclev10010337m.g, Ciclev10021773m.g, Ciclev10003253m.g, Ciclev10007173m.g, Ciclev10008345m.g, Ciclev10001868m.g, Ciclev10017693m.g,
Ciclev10033075m.g, Ciclev10006826m.g, Ciclev10004203m.g, Ciclev10024987m.g, Ciclev10018447m.g, Ciclev10025862m.g, Ciclev10027368m.g, Ciclev10023610m.g, Ciclev10000217m.g, Ciclev10013616m.g, Ciclev10030800m.g, Ciclev10007980m.g, Ciclev10005442m.g, Ciclev10004944m.g

Regulon: Ciclev10014642m.g targets
